EMBL GEMs Paenibacillus durus DSM 1735: Central Metabolism
Organism: Paenibacillus durus DSM 1735
3 reactions and 5 genes.
The model file names no subsystems; reactions are grouped by the subsystem or pathway that their identifiers have in BiGG, VMH, KEGG or MetaCyc, so a group may be only a fragment of its pathway.

- H+ + Nicotinamide adenine dinucleotide phosphate - reduced + Succinic semialdehyde ⇌ Gamma-hydroxybutyrate + Nicotinamide adenine dinucleotide phosphate in the cytosol. Gamma-hydroxybutyrate dehydrogenase (NADPH) (EC 1.1.1.-, 1.1.1.), encoded by WP_042205647.1.
- Myo-Inositol + Nicotinamide adenine dinucleotide → H+ + Nicotinamide adenine dinucleotide - reduced + 2-Inosose in the cytosol. Inositol 2-dehydrogenase (EC 1.1.1.18), encoded by WP_042204821.1 or WP_042204871.1 or WP_042205897.1.
- ATP + Phosphate + Pyruvate → AMP + H+ + Phosphoenolpyruvate + Diphosphate in the cytosol. Pyruvate,phosphate dikinase. (EC 2.7.9.1), encoded by WP_042205531.1.

Genes: WP_042205647.1, WP_042204821.1, WP_042204871.1, WP_042205897.1, WP_042205531.1